EMBL GEMs Acidothermus cellulolyticus 11B 11B ATCC 43068: Membrane Lipid Metabolism
Organism: Acidothermus cellulolyticus 11B 11B ATCC 43068
50 reactions and 13 genes.
The model file names no subsystems; reactions are grouped by the subsystem or pathway that their identifiers have in BiGG, VMH, KEGG or MetaCyc, so a group may be only a fragment of its pathway.

- Butanoyl-CoA + FAD <=> Crotonoyl-CoA + FADH2 in the cytosol. Acyl-CoA dehydrogenase (butanoyl-CoA) (EC 1.3.99.3), encoded by WP_011719246.1 or WP_011720028.1.
- (S)-3-Hydroxybutanoyl-CoA <=> Crotonoyl-CoA + H2O in the cytosol. 3-hydroxyacyl-CoA dehydratase (3-hydroxybutanoyl-CoA) (EC 4.2.1.55), encoded by WP_011719237.1 or WP_011719518.1 or WP_011720671.1.
- FAD + Hexanoyl-CoA (n-C6:0CoA) <=> FADH2 + Trans-Hex-2-enoyl-CoA in the cytosol. Acyl-CoA dehydrogenase (hexanoyl-CoA) (EC 1.3.99.3), encoded by WP_011719246.1 or WP_011720028.1.
- (S)-3-Hydroxyhexanoyl-CoA <=> H2O + Trans-Hex-2-enoyl-CoA in the cytosol. 3-hydroxyacyl-CoA dehydratase (3-hydroxyhexanoyl-CoA) (EC 4.2.1.74), encoded by WP_011719237.1 or WP_011719518.1 or WP_011720671.1.
- FAD + Octanoyl-CoA (n-C8:0CoA) <=> FADH2 + Trans-Oct-2-enoyl-CoA in the cytosol. Acyl-CoA dehydrogenase (octanoyl-CoA) (EC 1.3.99.3), encoded by WP_011719246.1.
- (S)-3-Hydroxyoctanoyl-CoA <=> H2O + Trans-Oct-2-enoyl-CoA in the cytosol. 3-hydroxyacyl-CoA dehydratase (3-hydroxyoctanoyl-CoA) (EC 4.2.1.74), encoded by WP_011719237.1 or WP_011719518.1 or WP_011720671.1.
- Decanoyl-CoA (n-C10:0CoA) + FAD <=> Trans-Dec-2-enoyl-CoA + FADH2 in the cytosol. Acyl-CoA dehydrogenase (decanoyl-CoA) (EC 1.3.99.3), encoded by WP_011719246.1.
- (S)-3-Hydroxydecanoyl-CoA <=> Trans-Dec-2-enoyl-CoA + H2O in the cytosol. 3-hydroxyacyl-CoA dehydratase (3-hydroxydecanoyl-CoA) (EC 4.2.1.74), encoded by WP_011719237.1 or WP_011719518.1 or WP_011720671.1.
- Dodecanoyl-CoA (n-C12:0CoA) + FAD => Trans-Dodec-2-enoyl-CoA + FADH2 in the cytosol. Acyl-CoA dehydrogenase (dodecanoyl-CoA) (EC 1.3.99.3), encoded by WP_011719246.1.
- (S)-3-Hydroxydodecanoyl-CoA <=> Trans-Dodec-2-enoyl-CoA + H2O in the cytosol. 3-hydroxyacyl-CoA dehydratase (3-hydroxydodecanoyl-CoA) (EC 4.2.1.74), encoded by WP_011719518.1 or WP_011720671.1.
- FAD + Tetradecanoyl-CoA (n-C14:0CoA) <=> FADH2 + Trans-Tetradec-2-enoyl-CoA in the cytosol. Acyl-CoA dehydrogenase (tetradecanoyl-CoA) (EC 1.3.99.3), encoded by WP_011719246.1.
- Tetradecenoyl-CoA (n-C14:1CoA) <=> Trans-Tetradec-2-enoyl-CoA in the cytosol. 3-cis-2-trans-enoyl-CoA isomerase (EC 5.3.3.8), encoded by WP_011719518.1 or WP_011720671.1 or WP_011720707.1.
- (S)-3-Hydroxytetradecanoyl-CoA <=> H2O + Trans-Tetradec-2-enoyl-CoA in the cytosol. 3-hydroxyacyl-CoA dehydratase (3-hydroxytetradecanoyl-CoA) (EC 4.2.1.74), encoded by WP_011719237.1 or WP_011719518.1 or WP_011720671.1.
- FAD + Stearoyl-CoA (n-C18:0CoA) <=> FADH2 + Trans-Octadec-2-enoyl-CoA in the cytosol. Acyl-CoA dehydrogenase (octadecanoyl-CoA), encoded by WP_011719246.1.
- Octadecenoyl-CoA (n-C18:1CoA) <=> Trans-Octadec-2-enoyl-CoA in the cytosol. 3-cis-2-trans-enoyl-CoA isomerase (EC 5.3.3.8), encoded by WP_011719518.1 or WP_011720671.1 or WP_011720707.1.
- (S)-3-Hydroxyoctadecanoyl-CoA <=> H2O + Trans-Octadec-2-enoyl-CoA in the cytosol. 3-hydroxyacyl-CoA dehydratase (3-hydroxyoctadecanoyl-CoA) (EC 4.2.1.134), encoded by WP_011719518.1 or WP_011720671.1.
- Hexadecenoyl-CoA (n-C16:1CoA) <=> Trans-Hexadec-2-enoyl-CoA in the cytosol. 3-cis-2-trans-enoyl-CoA isomerase (EC 5.3.3.8), encoded by WP_011719518.1 or WP_011720671.1 or WP_011720707.1.
- FAD + Palmitoyl-CoA (n-C16:0CoA) <=> FADH2 + Trans-Hexadec-2-enoyl-CoA in the cytosol. Acyl-CoA dehydrogenase (hexadecanoyl-CoA) (EC 1.3.99.3), encoded by WP_011719246.1.
- (S)-3-Hydroxyhexadecanoyl-CoA <=> H2O + Trans-Hexadec-2-enoyl-CoA in the cytosol. 3-hydroxyacyl-CoA dehydratase (3-hydroxyhexadecanoyl-CoA) (EC 4.2.1.74), encoded by WP_011719237.1 or WP_011719518.1 or WP_011720671.1.
- 2 Acetyl-CoA <=> Acetoacetyl-CoA + CoA in the cytosol. Acetyl-CoA C-acetyltransferase (EC 2.3.1.9), encoded by WP_011719462.1 or WP_011719508.1.
- Acetoacetyl-CoA + H+ + NADH <=> (S)-3-Hydroxybutanoyl-CoA + NAD+ in the cytosol. 3-hydroxyacyl-CoA dehydrogenase (acetoacetyl-CoA) (EC 1.1.1.35), encoded by WP_011719494.1.
- (S)-3-Hydroxybutanoyl-CoA + NAD+ => Acetoacetyl-CoA + H+ + NADH in the cytosol. 3-hydroxyacyl-CoA dehydrogenase (acetoacetyl-CoA) (EC 1.1.1.35), encoded by WP_011719407.1 or WP_011720707.1.
- Acetoacetyl-CoA + CoA => 2 Acetyl-CoA in the cytosol. 3-ketoacyl-CoA thiolase (EC 2.3.1.9), no gene assigned.
- Acetyl-CoA + Butanoyl-CoA <=> 3-Oxohexanoyl-CoA + CoA in the cytosol. Acetyl-CoA C-acyltransferase (butanoyl-CoA) (r) (EC 2.3.1.9), no gene assigned.
- 3-Oxohexanoyl-CoA + H+ + NADH <=> (S)-3-Hydroxyhexanoyl-CoA + NAD+ in the cytosol. 3-hydroxyacyl-CoA dehydrogenase (3-oxohexanoyl-CoA) (EC 1.1.1.35), encoded by WP_011719494.1.
- (S)-3-Hydroxyhexanoyl-CoA + NAD+ => 3-Oxohexanoyl-CoA + H+ + NADH in the cytosol. 3-hydroxyacyl-CoA dehydrogenase (3-oxohexanoyl-CoA) (EC 1.1.1.35), encoded by WP_011719407.1 or WP_011720707.1.
- Acetyl-CoA + Hexanoyl-CoA (n-C6:0CoA) <=> 3-Oxooctanoyl-CoA + CoA in the cytosol. Acetyl-CoA C-acyltransferase (hexanoyl-CoA) (r) (EC 2.3.1.9), no gene assigned.
- 3-Oxooctanoyl-CoA + H+ + NADH <=> (S)-3-Hydroxyoctanoyl-CoA + NAD+ in the cytosol. 3-hydroxyacyl-CoA dehydrogenase (3-oxooctanoyl-CoA) (EC 1.1.1.35), encoded by WP_011719494.1.
- (S)-3-Hydroxyoctanoyl-CoA + NAD+ => 3-Oxooctanoyl-CoA + H+ + NADH in the cytosol. 3-hydroxyacyl-CoA dehydrogenase (3-oxooctanoyl-CoA) (EC 1.1.1.35), encoded by WP_011719407.1 or WP_011720707.1.
- Acetyl-CoA + Octanoyl-CoA (n-C8:0CoA) <=> 3-Oxodecanoyl-CoA + CoA in the cytosol. Acetyl-CoA C-acyltransferase (octanoyl-CoA) (r) (EC 2.3.1.9), no gene assigned.
- 3-Oxodecanoyl-CoA + H+ + NADH <=> (S)-3-Hydroxydecanoyl-CoA + NAD+ in the cytosol. 3-hydroxyacyl-CoA dehydrogenase (3-oxodecanoyl-CoA) (EC 1.1.1.35), encoded by WP_011719494.1.
- (S)-3-Hydroxydecanoyl-CoA + NAD+ => 3-Oxodecanoyl-CoA + H+ + NADH in the cytosol. 3-hydroxyacyl-CoA dehydrogenase (3-oxodecanoyl-CoA) (EC 1.1.1.35), encoded by WP_011719407.1 or WP_011720707.1.
- Acetyl-CoA + Dodecanoyl-CoA (n-C12:0CoA) <=> 3-Oxotetradecanoyl-CoA + CoA in the cytosol. Acetyl-CoA C-acyltransferase (dodecanoyl-CoA) (r) (EC 2.3.1.9), no gene assigned.
- 3-Oxotetradecanoyl-CoA + H+ + NADH <=> (S)-3-Hydroxytetradecanoyl-CoA + NAD+ in the cytosol. 3-hydroxyacyl-CoA dehydrogenase (3-oxotetradecanoyl-CoA) (EC 1.1.1.35), encoded by WP_011719494.1.
- (S)-3-Hydroxytetradecanoyl-CoA + NAD+ => 3-Oxotetradecanoyl-CoA + H+ + NADH in the cytosol. 3-hydroxyacyl-CoA dehydrogenase (3-oxotetradecanoyl-CoA) (EC 1.1.1.35), encoded by WP_011719407.1 or WP_011720707.1.
- Acetyl-CoA + Tetradecanoyl-CoA (n-C14:0CoA) <=> 3-Oxohexadecanoyl-CoA + CoA in the cytosol. Acetyl-CoA C-acyltransferase (tetradecanoyl-CoA) (r) (EC 2.3.1.9), no gene assigned.
- 3-Oxohexadecanoyl-CoA + H+ + NADH <=> (S)-3-Hydroxyhexadecanoyl-CoA + NAD+ in the cytosol. 3-hydroxyacyl-CoA dehydrogenase (3-oxohexadecanoyl-CoA) (EC 1.1.1.35), encoded by WP_011719494.1.
- (S)-3-Hydroxyhexadecanoyl-CoA + NAD+ => 3-Oxohexadecanoyl-CoA + H+ + NADH in the cytosol. 3-hydroxyacyl-CoA dehydrogenase (3-oxohexadecanoyl-CoA) (EC 1.1.1.35), encoded by WP_011719407.1 or WP_011720707.1.
- 3-Oxooctadecanoyl-CoA + CoA <=> Acetyl-CoA + Palmitoyl-CoA (n-C16:0CoA) in the cytosol. Acetyl-CoA acyltransferase (hexadecanoyl-CoA), (r), no gene assigned.
- Acetyl-CoA + ATP + Bicarbonate => ADP + H+ + Malonyl-CoA + Phosphate in the cytosol. Acetyl-CoA carboxylase (EC 6.4.1.2), no gene assigned.
- Acyl carrier protein + Malonyl-CoA <=> CoA + Malonyl-[acyl-carrier protein] in the cytosol. Malonyl-CoA-ACP transacylase (EC 2.3.1.86), encoded by WP_011719714.1.
- Acetyl-ACP + H+ + Malonyl-[acyl-carrier protein] => Acyl carrier protein + Acetoacetyl-ACP + CO2 in the cytosol. Beta-ketoacyl-ACP synthase (EC 2.3.1.86), encoded by WP_011720034.1.
- Acyl carrier protein + Acetyl-CoA <=> Acetyl-ACP + CoA in the cytosol. Acetyl-CoA ACP transacylase (EC 2.3.1.86), encoded by WP_011720034.1.
- Acetyl-CoA + H+ + Malonyl-[acyl-carrier protein] => Acetoacetyl-ACP + CO2 + CoA in the cytosol. Beta-ketoacyl-ACP synthase (2) (EC 2.3.1.180), encoded by WP_011720034.1.
- Dodecanoyl-ACP (n-C12:0ACP) + 2 H+ + Malonyl-[acyl-carrier protein] + NADPH => (R)-3-Hydroxytetradecanoyl-[acyl-carrier protein] + Acyl carrier protein + CO2 + NADP+ in the cytosol. 3-hydroxy-myristoyl-ACP synthesis, encoded by WP_011720034.1 and WP_011720546.1.
- H+ + Malonyl-[acyl-carrier protein] => Acetyl-ACP + CO2 in the cytosol. Malonyl-ACP decarboxylase (EC 4.1.1.87), encoded by WP_011720034.1.
- 3-Oxododecanoyl-CoA + H+ + NADH <=> (S)-3-Hydroxydodecanoyl-CoA + NAD+ in the cytosol. 3-hydroxyacyl-CoA dehydrogenase (3-oxododecanoyl-CoA) (EC 1.1.1.35), encoded by WP_011719494.1.
- (S)-3-Hydroxydodecanoyl-CoA + NAD+ => 3-Oxododecanoyl-CoA + H+ + NADH in the cytosol. 3-hydroxyacyl-CoA dehydrogenase (3-oxododecanoyl-CoA) (EC 1.1.1.35), encoded by WP_011719407.1 or WP_011720707.1.
- 3-Oxooctadecanoyl-CoA + H+ + NADH <=> (S)-3-Hydroxyoctadecanoyl-CoA + NAD+ in the cytosol. 3-hydroxyacyl-CoA dehydrogenase (3-oxooctadecanoyl-CoA), peroxisomal (EC 1.1.1.35), encoded by WP_011719494.1.
- (S)-3-Hydroxyoctadecanoyl-CoA + NAD+ => 3-Oxooctadecanoyl-CoA + H+ + NADH in the cytosol. 3-hydroxyacyl-CoA dehydrogenase (3-oxooctadecanoyl-CoA) (EC 1.1.1.35), encoded by WP_011720707.1.